Organism: Gopherus agassizii. Proteins placed by automatic annotation (unreviewed entries).

Sub-pathway: (R)-mevalonate from acetyl-CoA
Step 2 of 3: hydroxymethylglutaryl-CoA synthase (EC 2.3.3.10). Genes: ENSGAGG00000010731.1 (A0A452HGT9), ENSGAGG00000012117.1 (A0A452HMC3)
  acetoacetyl-CoA + acetyl-CoA + H2O = (3S)-3-hydroxy-3-methylglutaryl-CoA + CoA + H(+) [RHEA:10188]
Step 3 of 3: hydroxymethylglutaryl-CoA reductase (NADPH) (EC 1.1.1.34). Genes: ENSGAGG00000002513.1 (A0A452GMQ8)
  (R)-mevalonate + 2 NADP(+) + CoA = (3S)-3-hydroxy-3-methylglutaryl-CoA + 2 NADPH + 2 H(+) [RHEA:15989]

Pathway: (R)-mevalonate biosynthesis (metabolic intermediate biosynthesis) in Gopherus agassizii.
